Peptidoglycan recycling in Phenylobacterium parvum

Class: Cell wall biogenesis. Proteins placed by automatic annotation (unreviewed entries).

Member: anhydro-N-acetylmuramic acid kinase (EC 2.7.1.170). Genes: anmK (HYN04_07340, A0A2Z3HXN8)
  1,6-anhydro-N-acetyl-beta-muramate + ATP + H2O = N-acetyl-D-muramate 6-phosphate + ADP + H(+) [RHEA:24952]
